One subsystem of Path2Models BMID000000140519, a genome-scale metabolic model of Carnobacterium sp. (strain 17-4): 10 reactions and 6 genes.
The model assigns no subsystems; reactions are grouped by the KEGG pathway of their KEGG reaction, so a group may be only a fragment of its pathway. Arrows are two-way because the pipeline did not curate directions.

- 4,4'-diaponeurosporenoate <=> glucosyl-4,4'-diaponeurosporenoate in the intracellular. 4,4'-diaponeurosporenoate glucosyltransferase (EC 2.4.1.-), encoded by CAR_c19200.
- glucosyl-4,4'-diaponeurosporenoate <=> staphyloxanthin in the intracellular. R07656 (EC 2.3.1.-), encoded by CAR_c19190.
- 15-cis-4,4'-diapophytoene + 3 FAD <=> all-trans-4,4'-diaponeurosporene + 3 FADH2 in the intracellular. 4,4'-diapophytoene:FAD oxidoreductase (EC 1.3.8.2), encoded by CAR_c19240.
- H(+) + all-trans-4,4'-diapolycopene + FADH2 <=> H(+) + all-trans-4,4'-diaponeurosporene + FAD in the intracellular. 4,4'-diapophytoene:FAD oxidoreductase (EC 1.3.8.-, 1.3.8.2), encoded by CAR_c19240 or MetaCyc_GHHT_1924_MONOMER.
- 2 Geranylgeranyl diphosphate <=> diphosphate(3-) + (1R,2R,3R)-prephytoene diphosphate in the intracellular. Geranylgeranyl-diphosphate:geranylgeranyl-diphosphate geranylgeranyltransferase (EC 2.5.1.32, 2.5.1.99), encoded by CAR_c19230.
- diphosphate(3-) + 15-cis-phytoene <=> (1R,2R,3R)-prephytoene diphosphate in the intracellular. prephytoene diphosphate:geranylgeranyl-diphosphate geranylgeranyltransferase (EC 2.5.1.32), encoded by CAR_c19230.
- diphosphate(3-) + all-trans-phytoene <=> (1R,2R,3R)-prephytoene diphosphate in the intracellular. prephytoene diphosphate:geranylgeranyl-diphosphate geranylgeranyltransferase (EC 2.5.1.32, 2.5.1.99), encoded by CAR_c19230.
- diphosphate(3-) + 15-cis-4,4'-diapophytoene <=> presqualene diphosphate in the intracellular. presqualene-diphosphate diphosphate-lyase (15-cis-4,4'-diapophytoene-forming) (EC 2.5.1.96), encoded by MetaCyc_GHHT_1923_MONOMER.
- 2 Farnesyl diphosphate <=> diphosphate(3-) + presqualene diphosphate in the intracellular. farnesyl-diphosphate:farnesyl-diphosphate farnesyltransferase (EC 2.5.1.-, 2.5.1.103, 2.5.1.21, 2.5.1.96), encoded by MetaCyc_GHHT_1923_MONOMER.
- 6 H2O + 4,4'-diapolycopenedial + 4 an oxidized electron acceptor <=> all-trans-4,4'-diapolycopene + 4 AH2 + 4 dioxygen in the intracellular. 4,4'-diapolycopene,AH2:oxygen oxidoreductase (4,4'-hydroxylating) (EC 1.14.99.44), encoded by MetaCyc_GHHT_1924_MONOMER.

Subsystem: Carotenoid biosynthesis